Tetrahydrofolate biosynthesis in Halobellus clavatus

Class: Cofactor biosynthesis. Proteins placed by automatic annotation (unreviewed entries).

Sub-pathway: 2-amino-4-hydroxy-6-hydroxymethyl-7,8-dihydropteridine diphosphate from 7,8-dihydroneopterin triphosphate
Step 3 of 4: dihydroneopterin aldolase (EC 4.1.2.25). Genes: mptD (SAMN04487946_101448, A0A1H3DA24)
  7,8-dihydroneopterin = 6-hydroxymethyl-7,8-dihydropterin + glycolaldehyde [RHEA:10540]
Step 4 of 4: 2-amino-4-hydroxy-6-hydroxymethyldihydropteridine diphosphokinase (EC 2.7.6.3). Genes: mptE (SAMN04487946_11036, A0A1H3IJP0)
  6-hydroxymethyl-7,8-dihydropterin + ATP = (7,8-dihydropterin-6-yl)methyl diphosphate + AMP + H(+) [RHEA:11412]
